RNA biosynthesis > transcriptional regulation > B3  transcription factor superfamily > transcription factor (LAV-ABI3)
Oryza brachyantha, MapMan bin assignment (PLAZA 5.0)

Identifier: 15.5.5.5
Parent bin: RNA biosynthesis > transcriptional regulation > B3  transcription factor superfamily

Genes assigned to this bin (4):
LOC102704633, LOC102710066, OB01G50120, OB04G36540
